# Photosynthesis > calvin cycle > ribulose-1,5-bisphosphat carboxylase/oxygenase (RuBisCo) activity > RuBisCo regulation > xylulose-1,5-bisphosphate phosphatase (CbbY)

Organism: Miscanthus sinensis
Source: MapMan bin assignment (PLAZA 5.0)

Genes assigned to this bin (2):
- Misin09G129600
- Misin10G086500

Identifier: 1.2.1.3.3
Parent bin: Photosynthesis > calvin cycle > ribulose-1,5-bisphosphat carboxylase/oxygenase (RuBisCo) activity > RuBisCo regulation
